Lysine degradation - Deinococcus grandis
KEGG pathway dga00310
Organism: Deinococcus grandis (Prokaryotes > Bacteria > Deinococcota > Deinococcus)
The steps and any description are KEGG's general ones. This genome's genes are matched to them by orthology.
Class: Metabolism > Amino acid metabolism

## Reactions
5-Oxopentanoate <=> Glutarate. 5-Oxopentanoate + NAD+ + H2O <=> Glutarate + NADH + H+ (R02401, EC 1.2.1.20). Catalysed by succinate-semialdehyde dehydrogenase / glutarate-semialdehyde dehydrogenase: gabD1 (DEGR_36660).
Glutaryl-CoA => Crotonoyl-CoA. Glutaryl-CoA + Electron-transferring flavoprotein <=> Crotonoyl-CoA + Reduced electron-transferring flavoprotein + CO2 (R02488, EC 1.3.8.6). Catalysed by glutaryl-CoA dehydrogenase: DEGR_15380, DEGR_32620.
Acetoacetyl-CoA => Acetyl-CoA. 2 Acetyl-CoA <=> CoA + Acetoacetyl-CoA (R00238, EC 2.3.1.9). Catalysed by acetyl-CoA C-acetyltransferase: DEGR_08290, DEGR_17860.
[Dihydrolipoyllysine-residue succinyltransferase] S-glutaryldihydrolipoyllysine => Glutaryl-CoA. Glutaryl-CoA + Enzyme N6-(dihydrolipoyl)lysine <=> CoA + [Dihydrolipoyllysine-residue succinyltransferase] S-glutaryldihydrolipoyllysine (R02571, EC 2.3.1.61). Catalysed by 2-oxoglutarate dehydrogenase E2 component (dihydrolipoamide succinyltransferase): DEGR_02850.
Enzyme N6-(dihydrolipoyl)lysine => Enzyme N6-(lipoyl)lysine. Enzyme N6-(dihydrolipoyl)lysine + NAD+ <=> Enzyme N6-(lipoyl)lysine + NADH + H+ (R07618, EC 1.8.1.4). Catalysed by dihydrolipoyl dehydrogenase: DEGR_29860, DEGR_30230.
L-Lysine <=> (3S)-3,6-Diaminohexanoate (R00461, EC 5.4.3.2). Catalysed by lysine 2,3-aminomutase: DEGR_23160.
4-Trimethylammoniobutanal => 4-Trimethylammoniobutanoate. 4-Trimethylammoniobutanal + NAD+ + H2O <=> 4-Trimethylammoniobutanoate + NADH + H+ (R03283, EC 1.2.1.3). Catalysed by aldehyde dehydrogenase (NAD+): putA (DEGR_03230).
